One subsystem of EMBL GEMs Streptomyces pristinaespiralis HCCB 10218, a genome-scale metabolic model of Streptomyces pristinaespiralis HCCB 10218: 22 reactions and 25 genes.
The model file names no subsystems; reactions are grouped by the subsystem or pathway that their identifiers have in BiGG, VMH, KEGG or MetaCyc, so a group may be only a fragment of its pathway.

reaction | equation | compartment | EC | gene rule | PMID
Adenylosuccinate synthase | L-Aspartate + GTP + IMP -> N6-(1,2-Dicarboxyethyl)-AMP + GDP + 2 H+ + Phosphate | cytosol | 6.3.4.4 | H3L99_RS19080 [WP_005314519_1] | -
Adenylsuccinate lyase | N6-(1,2-Dicarboxyethyl)-AMP <-> AMP + Fumarate | cytosol | 4.3.2.2 | WP_078535406.1 | -
Adenylosuccinate lyase | (S)-2-[5-Amino-1-(5-phospho-D-ribosyl)imidazole-4-carboxamido]succinate <-> 5-Amino-1-(5-Phospho-D-ribosyl)imidazole-4-carboxamide + Fumarate | cytosol | 4.3.2.2 | WP_078535406.1 | -
Phosphoribosylaminoimidazolecarboxamide formyltransferase | 10-Formyltetrahydrofolate + 5-Amino-1-(5-Phospho-D-ribosyl)imidazole-4-carboxamide <-> 5-Formamido-1-(5-phospho-D-ribosyl)imidazole-4-carboxamide + 5,6,7,8-Tetrahydrofolate | cytosol | 2.1.2.3 | purH [WP_053557002_1] | -
IMP cyclohydrolase | H2O + IMP <-> 5-Formamido-1-(5-phospho-D-ribosyl)imidazole-4-carboxamide | cytosol | 3.5.4.10 | purH [WP_053557002_1] | -
Phosphoribosylglycinamide formyltransferase | 10-Formyltetrahydrofolate + N1-(5-Phospho-D-ribosyl)glycinamide <-> N2-Formyl-N1-(5-phospho-D-ribosyl)glycinamide + H+ + 5,6,7,8-Tetrahydrofolate | cytosol | 2.1.2.2 | purN [WP_005313253_1] | -
Phosphoribosylformylglycinamidine synthase | ATP + N2-Formyl-N1-(5-phospho-D-ribosyl)glycinamide + L-Glutamine + H2O -> ADP + 2-(Formamido)-N1-(5-phospho-D-ribosyl)acetamidine + L-Glutamate + H+ + Phosphate | cytosol | 6.3.5.3 | purQ [WP_005315326_1] and purL [WP_005315327_1] | -
Phosphoribosylaminoimidazole synthase | ATP + 2-(Formamido)-N1-(5-phospho-D-ribosyl)acetamidine -> ADP + 5-amino-1-(5-phospho-D-ribosyl)imidazole + 2 H+ + Phosphate | cytosol | 6.3.3.1 | purM [WP_005315335_1] | -
Aspartate carbamoyltransferase | L-Aspartate + Carbamoyl phosphate -> N-Carbamoyl-L-aspartate + H+ + Phosphate | cytosol | 2.1.3.2 | H3L99_RS06345 [WP_037775263_1] | -
Dihydroorotase | (S)-Dihydroorotate + H2O <-> N-Carbamoyl-L-aspartate + H+ | cytosol | 3.5.2.3 | H3L99_RS22660 [WP_005312713_1] or H3L99_RS06340 [WP_005319871_1] | -
CTP synthase (glutamine) | ATP + L-Glutamine + H2O + UTP -> ADP + CTP + L-Glutamate + 2 H+ + Phosphate | cytosol | 6.3.4.2 | H3L99_RS08020 [WP_037775062_1] | -
Dihydoorotic acid dehydrogenase (quinone8) | (S)-Dihydroorotate + Ubiquinone-8 -> Orotate + Ubiquinol-8 | cytosol | - | H3L99_RS06320 [WP_005319883_1] | -
Orotate phosphoribosyltransferase | Orotidine 5'-phosphate + Diphosphate <-> Orotate + 5-Phospho-alpha-D-ribose 1-diphosphate | cytosol | 2.4.2.10 | pyrE [WP_037774125_1] | -
Glutamine phosphoribosyldiphosphate amidotransferase | L-Glutamine + H2O + 5-Phospho-alpha-D-ribose 1-diphosphate -> L-Glutamate + Diphosphate + 5-Phospho-beta-D-ribosylamine | cytosol | 2.4.2.14 | hisH [WP_005318755_1] or WP_037774285.1 | -
Phosphoribosylglycinamide synthase | ATP + Glycine + 5-Phospho-beta-D-ribosylamine <-> ADP + N1-(5-Phospho-D-ribosyl)glycinamide + H+ + Phosphate | cytosol | 6.3.4.13 | purD [WP_005315320_1] | -
GAR transformylase-T | ATP + Formate + N1-(5-Phospho-D-ribosyl)glycinamide -> ADP + N2-Formyl-N1-(5-phospho-D-ribosyl)glycinamide + H+ + Phosphate | cytosol | 2.1.2.- | H3L99_RS18765 [WP_005314615_1] | -
Dihydroorotic acid (menaquinone-8) | (S)-Dihydroorotate + Menaquinone 8 -> Menaquinol 8 + Orotate | cytosol | - | H3L99_RS06320 [WP_005319883_1] | -
IMP dehydrogenase | H2O + IMP + NAD+ -> H+ + NADH + Xanthosine 5'-phosphate | cytosol | 1.1.1.205 | H3L99_RS21450 [WP_053557017_1] or WP_053557647.1 or (guaB [WP_005313371_1] and H3L99_RS21450 [WP_053557017_1] and WP_078535535.1) | -
GMP synthase | ATP + Ammonium + Xanthosine 5'-phosphate -> AMP + GMP + 2 H+ + Diphosphate | cytosol | 6.3.5.2 | H3L99_RS30030 [WP_037773311_1] | -
GMP synthase | ATP + L-Glutamine + H2O + Xanthosine 5'-phosphate -> AMP + L-Glutamate + GMP + 2 H+ + Diphosphate | cytosol | 6.3.5.2 | H3L99_RS30030 [WP_037773311_1] or guaA [WP_053557014_1] | -
Orotidine-5'-phosphate decarboxylase | H+ + Orotidine 5'-phosphate -> CO2 + UMP | cytosol | 4.1.1.23 | pyrF [WP_005308573_1] or pyrF [WP_005319884_1] | -
Phosphoribosylaminoimidazolesuccinocarboxamide synthase | 5-amino-1-(5-phospho-D-ribosyl)imidazole-4-carboxylate + L-Aspartate + ATP -> (S)-2-[5-Amino-1-(5-phospho-D-ribosyl)imidazole-4-carboxamido]succinate + ADP + H+ + Phosphate | cytosol | 6.3.2.6 | H3L99_RS17310 [WP_005315323_1] | -

Subsystem: Purine and Pyrimidine Biosynthesis